Organism: Maridesulfovibrio salexigens DSM 2638. Proteins placed by automatic annotation (unreviewed entries).

Sub-pathway: glycine from L-serine
Step 1 of 1: glycine hydroxymethyltransferase (EC 2.1.2.1). Genes: glyA (Desal_0657, C6BYD2), glyA (Desal_1305, C6C1X1)
  (6R)-5,10-methylene-5,6,7,8-tetrahydrofolate + glycine + H2O = (6S)-5,6,7,8-tetrahydrofolate + L-serine [RHEA:15481]

Pathway: glycine biosynthesis (amino-acid biosynthesis) in Maridesulfovibrio salexigens DSM 2638.
